Organism: Corynebacterium glaucum. Proteins placed by automatic annotation (unreviewed entries).

Member: glycerol-3-phosphate dehydrogenase [NAD(P)(+)] (EC 1.1.1.94); glycerol-3-phosphate dehydrogenase (NAD(+)) (EC 1.1.1.8). Genes: gpsA (CGLAU_05805, A0A1Q2HWB2)
  sn-glycerol 3-phosphate + NAD(+) = dihydroxyacetone phosphate + NADH + H(+) [RHEA:11092]
  sn-glycerol 3-phosphate + NADP(+) = dihydroxyacetone phosphate + NADPH + H(+) [RHEA:11096]

Pathway: glycerophospholipid metabolism (membrane lipid metabolism) in Corynebacterium glaucum.
